Gut microbiome atlas model msp_1048: Reactions with no subsystem (part 1 of 3)
Organism: unclassified Lachnoclostridium (metagenomic species pangenome msp_1048)
461 reactions.

reaction | equation | compartment | EC | gene rule | PMID
rxn00031: Raffinose:raffinose alpha-D-galactosyltransferase | 2 Melitose <-> Sucrose + 1F-alpha-D-Galactosylraffinose | cytosol | 2.4.1.166 | - | -
rxn00067: CoA:NAD+ oxidoreductase | NADH + H+ + CoA-disulfide -> NAD + 2 CoA | cytosol | 1.8.1.14 | - | -
rxn00106: Triphosphate phosphohydrolase | Phosphate + PPi -> H2O + Triphosphate | cytosol | 3.6.1.25, 3.6.1.1 | - | -
rxn00104: ATP:polyphosphate phosphotransferase | ADP + H+ + Triphosphate -> ATP + PPi | cytosol | 2.7.4.1 | - | -
rxn10052: adenylate kinase (Inorganic triphosphate) | AMP + H+ + Triphosphate <-> ADP + PPi | cytosol | 2.7.4.3 | - | -
rxn00135: (S)-Lactate adenylohydrolase | H2O + P1,P2-Bis(5'-adenosyl) triphosphate <-> ADP + AMP | cytosol | 3.6.1.29 | - | -
rxn00142: S-Adenosyl-L-homocysteine aminohydrolase | NH3 + S-Inosyl-L-homocysteine -> H2O + S-Adenosyl-homocysteine + H+ | cytosol | 3.5.4.28 | - | -
rxn02776: S-Adenosyl-L-methionine:uroporphyrin-III C-methyltransferase | 2 S-Adenosyl-L-methionine + 2 H+ + Uroporphyrin III <-> 2 S-Adenosyl-homocysteine + Sirohydrochlorin | cytosol | 2.1.1.107 | - | -
rxn04046: S-adenosyl-L-methionine:cobalt-factor-II C20-methyltransferase | S-Adenosyl-L-methionine + Cobalt-precorrin 2 <-> S-Adenosyl-homocysteine + H+ + Cobalt-precorrin 3 | cytosol | 2.1.1.151 | - | -
rxn09557: uroporphyrinogen methyltransferase | 2 S-Adenosyl-L-methionine + UroporphyrinogenIII <-> 2 S-Adenosyl-homocysteine + 4 H+ + Sirohydrochlorin | cytosol | 2.1.1.107 | - | -
rxn12221: sirohydrochlorin ferrochelatase | Fe2+ + Sirohydrochlorin <-> 2 H+ + Siroheme | cytosol | - | - | -
Biomass_Bacteria | 54.613 H2O + 59.98 ATP + 0.001787 NAD + 4.5e-05 NADH + 0.000335 NADPH + 0.000112 NADP + 0.000168 CoA + 0.01128 NH3 + 0.000223 FAD + 0.000223 Pyridoxal phosphate + 0.000223 S-Adenosyl-L-methionine + 0.000279 Acetyl-CoA + 0.2557 L-Glutamate + 0.000223 Heme + 0.003008 Mn2+ + 0.5953 Glycine + 0.003008 Zn2+ + 0.4991 L-Alanine + 0.2091 GTP + 0.3334 L-Lysine + 0.2342 L-Aspartate + 0.000223 GSH + 0.00376 Sulfate + 0.2874 L-Arginine + 0.1298 CTP + 0.2557 L-Glutamine + 0.2097 L-Serine + 0.000223 TPP + 0.003008 Cu2+ + 0.1493 L-Methionine + 0.1401 UTP + 0.004512 Ca2+ + 0.05523 L-Tryptophan + 0.18 L-Phenylalanine + 0.134 L-Tyrosine + 3.1e-05 Malonyl-CoA + 9.8e-05 Succinyl-CoA + 0.08899 L-Cysteine + 0.000223 Tetrahydrofolate + 0.004512 Cl- + 0.4378 L-Leucine + 0.02481 dATP + 0.03327 Putrescine + 0.0921 L-Histidine + 0.000223 5-10-Methylenetetrahydrofolate + 0.2148 L-Proline + 0.2342 L-Asparagine + 0.003008 Co2+ + 0.4119 L-Valine + 0.2465 L-Threonine + 0.000223 10-Formyltetrahydrofolate + 0.000223 Chorismate + 0.000223 Riboflavin + 0.02561 dGTP + 0.007519 Mg + 0.006744 Spermidine + 0.2823 L-Isoleucine + 0.000223 5-Methyltetrahydrofolate + 0.02561 dCTP + 0.02481 TTP + 0.000223 Siroheme + 5.5e-05 Bactoprenyl diphosphate + 0.006767 Fe2+ + 0.006767 fe3 + 0.001345 two linked disacharide tripeptide murein units (uncrosslinked, middle of chain) + 0.000605 two disacharide linked murein units, tripeptide crosslinked tetrapeptide (A2pm->D-ala) (middle of chain) + 0.005381 two linked disacharide tetrapeptide murein units (uncrosslinked, middle of chain) + 0.005448 two disacharide linked murein units, tetrapeptide corsslinked tetrapeptide (A2pm->D-ala) (middle of chain) + 0.000673 three disacharide linked murein units (tetrapeptide crosslinked tetrapeptide (A2pm->D-ala) & tetrapeptide corsslinked tetrapeptide (A2pm->D-ala)) (middle of chain) -> 59.81 ADP + 58.8062 Phosphate + 0.7498 PPi + 59.81 H+ + Biomass | cytosol | - | - | -
rxn00144: 2,3-Diaminopropionate ammonia-lyase | H2O + H+ + 2,3-Diaminopropionate -> 2 NH3 + Pyruvate | cytosol | 4.3.1.15 | - | -
rxn00950: Cystathionine L-homocysteine-lyase (deaminating) | H2O + Cystathionine <-> NH3 + Pyruvate + Homocysteine | cytosol | 4.4.1.8 | - | -
rxn02185: 2-Acetolactate pyruvate-lyase (carboxylating) | TPP + ALCTT <-> Pyruvate + 2-Hydroxyethyl-ThPP | cytosol | 2.2.1.6 | - | -
rxn05938 | CoA + Pyruvate + Oxidizedferredoxin -> CO2 + Acetyl-CoA + H+ + Reducedferredoxin | cytosol | 1.2.7.1 | - | -
rxn00972: Acetyl-CoA:citrate CoA-transferase | Acetyl-CoA + Citrate <-> Acetate + (3S)-Citryl-CoA | cytosol | 2.8.3.10 | - | -
rxn03382: O-Acetylhomoserine succinate-lyase (adding cysteine) | Selenocysteine + O-Acetylhomoserine <-> Acetate + H+ + Selenocystathionine | cytosol | 2.5.1.48 | - | -
rxn05833: Acyl-CoA:acetate CoA-transferase | Acetate + Acyl-CoA <-> Acetyl-CoA + Alkanate | cytosol | 2.8.3.8 | - | -
rxn01133: Acetyl-CoA:maltose O-acetyltransferase | Acetyl-CoA + Maltose -> CoA + Acetyl-maltose | cytosol | 2.3.1.79 | - | -
rxn01379: Acetyl-CoA:kanamycin-B N6'-acetyltransferase | Acetyl-CoA + Bekanamycin -> CoA + H+ + N6'-Acetylkanamycin-B | cytosol | 2.3.1.82 | - | -
rxn01998: dTDP-4-acetamido-4,6-dideoxy-D-glucose:2-oxoglutarate | CoA + 2-Oxoglutarate + H+ + dTDP-4-acetamido-4,6-dideoxy-D-glucose <-> Acetyl-CoA + L-Glutamate + dTDP-4-oxo-6-deoxy-D-glucose | cytosol | 2.6.1.33 | - | -
rxn02199: Acetyl-CoA:chloramphenicol O3-acetyltransferase | Acetyl-CoA + Chloramphenicol -> CoA + Chloramphenicol 3-acetate | cytosol | 2.3.1.28 | - | -
rxn06190: Acyl-CoA:beta-D-galactoside 6-acetyltransferase | Acetyl-CoA + beta-D-Galactoside -> CoA + 6-Acetyl-beta-D-galactoside | cytosol | 2.3.1.18 | - | -
rxn06673: Acetyl-CoA:carbon-dioxide ligase (ADP-forming) | Acetyl-CoA + Carboxybiotin-carboxyl-carrier protein -> Malonyl-CoA + Holo-[carboxylase] | cytosol | 6.4.1.2 | - | -
rxn06672: biotin-carboxyl-carrier-protein:carbon-dioxide ligase (ADP-forming) | ATP + H2CO3 + Holo-[carboxylase] <-> ADP + Phosphate + H+ + Carboxybiotin-carboxyl-carrier protein | cytosol | 6.3.4.14 | - | -
rxn08607: D-glucose O-acetyltransferase | Acetyl-CoA + D-Glucose -> CoA + 6-Acetyl-D-glucose | cytosol | 2.3.1.79 | - | -
rxn08733: Acetyl-CoA:hexanoate-CoA transferase | Acetyl-CoA + Hexanoate <-> Acetate + Hexanoyl-CoA | cytosol | 2.8.3.8 | - | -
rxn06694: Acetate:citrate-(pro-3S)-lyase(thiol-form) ligase (AMP-forming) | ATP + Acetate + H+ + Citrate (pro-3S)-lyase (thiol form) <-> PPi + AMP + Citrate (pro-3S)-lyase (acetyl form) | cytosol | 6.2.1.22 | - | -
rxn09265: Spermidine acetyltransferase (N8) | Acetyl-CoA + Spermidine -> CoA + H+ + N8-Acetylspermidine | cytosol | 2.3.1.57 | - | -
rxn09949: Spermidine acetyltransferase (spermine) | 2 Acetyl-CoA + Spermine -> 2 CoA + 2 H+ + N1,N12-Diacetylspermine | cytosol | 2.3.1.57 | - | -
rxn14279: acetyl-CoA:phosphinothricin N-acetyltransferase | Acetyl-CoA + Phosphinothricin <-> CoA + N-Acetylphinothricin | cytosol | 2.3.1.183 | - | -
rxn01210: 10-Formyltetrahydrofolate:L-glutamate ligase (ADP-forming) | ATP + L-Glutamate + 10-Formyltetrahydrofolate -> ADP + Phosphate + H+ + 10-Formyl-THF-L-glutamate | cytosol | 6.3.2.12, 6.3.2.17 | - | -
rxn06882: 10-Formyltetrahydrofolyl L-glutamate:L-glutamate gamma-ligase | ATP + L-Glutamate + 10-Formyl-THF-L-glutamate -> ADP + Phosphate + H+ + 10-Formyl-THF-polyglutamate | cytosol | 6.3.2.17 | - | -
rxn05760: L-Glutamate:ferredoxin oxidoreductase (transaminating) | 2 L-Glutamate + Oxidizedferredoxin <-> 2-Oxoglutarate + L-Glutamine + 2 H+ + Reducedferredoxin | cytosol | 1.4.7.1 | - | -
rxn05794: Oxalosuccinate:NADP+ oxidoreductase (decarboxylating) | NADPH + CO2 + 2-Oxoglutarate -> NADP + 2 H+ + Oxalosuccinate | cytosol | 1.1.1.42 | - | -
rxn11732 | NADH + 2-Oxoglutarate + H+ -> NAD + 2-Hydroxyglutarate | cytosol | 1.1.1.95 | - | -
rxn11943: D-Lysine:2-oxoglutarate aminotransferase | 2-Oxoglutarate + D-Lysine <-> L-Glutamate + 2-Oxo-6-aminocaproate | cytosol | 2.6.1.21 | - | -
rxn05937: Ferredoxin:NADP+ oxidoreductase | NADP + H+ + Reducedferredoxin <-> NADPH + Oxidizedferredoxin | cytosol | 1.18.1.2 | - | -
rxn05759: Reduced ferredoxin:H+ oxidoreductase | 2 Oxidizedferredoxin + H2 -> 2 H+ + 2 Reducedferredoxin | cytosol | 1.12.7.2 | - | -
rxn05940: 2-oxobutanoate:ferredoxin 2-oxidoreductase (CoA-propionylating) | CoA + 2-Oxobutyrate + Oxidizedferredoxin <-> CO2 + H+ + Propionyl-CoA + Reducedferredoxin | cytosol | 1.2.7.1, 1.2.7.2 | - | -
rxn03374: Selenocystathionine Lysteine-lyase (deaminating) | H2O + Selenocystathionine <-> NH3 + 2-Oxobutyrate + Selenocysteine | cytosol | 4.4.1.1 | - | -
rxn03194: (S)-2-Aceto-2-hydroxybutanoate pyruvate-lyase (carboxylating) | 2-Oxobutyrate + 2-Hydroxyethyl-ThPP -> TPP + 2-Aceto-2-hydroxybutanoate | cytosol | 2.2.1.6 | - | -
rxn04676: D-xylulose-5-phosphate:thiamin diphosphate | TPP + D-Xylulose5-phosphate <-> Glyceraldehyde3-phosphate + 2-(1,2-Dihydroxyethyl)-TPP | cytosol | 2.2.1.1, 2.2.1.3 | - | -
rxn04678: D-Sedoheptulose-7-phosphate:thiamin diphosphate | TPP + Sedoheptulose7-phosphate <-> ribose-5-phosphate + 2-(1,2-Dihydroxyethyl)-TPP | cytosol | 2.2.1.1 | - | -
rxn06200: Phosphoenolpyruvate:protein-L-histidine N-pros-phosphotransferase | Pyruvate + H+ + Protein N-pros-phosphohistidine -> Phosphoenolpyruvate + Protein histidine | cytosol | 2.7.3.9 | - | -
rxn00411: CTP:pyruvate O2-phosphotransferase | Phosphoenolpyruvate + CDP -> Pyruvate + CTP | cytosol | 2.7.1.40 | - | -
rxn10951: PDH2 | CoA + Pyruvate + FMN + H+ -> CO2 + Acetyl-CoA + FMNH2 | cytosol | 1.2.7.1 | - | -
rxn11007: TMDSf | 5-10-Methylenetetrahydrofolate + dUMP + FMNH2 <-> FMN + Tetrahydrofolate + dTMP | cytosol | 2.1.1.45 | - | -
rxn00685: 5,6,7,8-Tetrahydrofolate:NAD+ oxidoreductase | NAD + Tetrahydrofolate -> NADH + 3 H+ + Folate | cytosol | 1.5.1.3 | - | -
rxn00687: 5,6,7,8-Tetrahydrofolate:NADP+ oxidoreductase | NADP + Tetrahydrofolate -> NADPH + 3 H+ + Folate | cytosol | 1.5.1.3 | - | -
rxn09498: glycine-cleavage system (lipoamide) irreversible, mitochondrial | Tetrahydrofolate + S-aminomethyldihydrolipoamide <-> NH3 + 5-10-Methylenetetrahydrofolate + Dihydrolipoamide | cytosol | 2.1.2.10 | - | -
rxn00909: 5-Methyltetrahyfrofolate:(acceptor) oxidoreductase | 5-10-Methylenetetrahydrofolate + FADH2 <-> FAD + 5-Methyltetrahydrofolate | cytosol | 1.5.1.20, 1.7.99.5 | - | -
rxn01241: Dihydrolipoamide:NAD+ oxidoreductase | NAD + Dihydrolipoamide <-> NADH + H+ + Lipoamide | cytosol | 1.8.1.4 | - | -
rxn12707: 4-oxalcitromalate aldolase | 4-oxalcitromalate <-> Pyruvate + Oxaloacetate | cytosol | 4.1.3.17 | - | -
rxn90004 | Pyruvate + dCTP <-> Phosphoenolpyruvate + dCDP | cytosol | 2.7.1.40 | - | -
rxn00460: UTP:pyruvate O2-phosphotransferase | UDP + Phosphoenolpyruvate -> Pyruvate + UTP | cytosol | 2.7.1.40 | - | -
rxn90005 | Pyruvate + TTP <-> Phosphoenolpyruvate + dTDP | cytosol | 2.7.1.40 | - | -
rxn00517: ITP:pyruvate O2-phosphotransferase | Phosphoenolpyruvate + IDP -> Pyruvate + ITP | cytosol | 2.7.1.40 | - | -
rxn00557: ITP:D-fructose-6-phosphate 1-phosphotransferase | ITP + D-fructose-6-phosphate -> IDP + D-fructose-1,6-bisphosphate | cytosol | 2.7.1.11 | - | -
rxn08067: adentylate kinase (ITP) | AMP + ITP <-> ADP + IDP | cytosol | 2.7.4.3 | - | -
rxn01348: ITP:Sedoheptulose 7-phosphate 1-phosphotransferase | ITP + Sedoheptulose7-phosphate -> IDP + Sedoheptulose 1,7-bisphosphate | cytosol | 2.7.1.11 | - | -
rxn00556: UTP:D-fructose-6-phosphate 1-phosphotransferase | UTP + D-fructose-6-phosphate -> UDP + D-fructose-1,6-bisphosphate | cytosol | 2.7.1.11 | - | -
rxn01347: UTP:Sedoheptulose 7-phosphate 1-phosphotransferase | UTP + Sedoheptulose7-phosphate -> UDP + Sedoheptulose 1,7-bisphosphate | cytosol | 2.7.1.11 | - | -
rxn00554: CTP:D-fructose-6-phosphate 1-phosphotransferase | CTP + D-fructose-6-phosphate -> CDP + D-fructose-1,6-bisphosphate | cytosol | 2.7.1.11 | - | -
rxn01346: CTP:Sedoheptulose 7-phosphate 1-phosphotransferase | CTP + Sedoheptulose7-phosphate -> CDP + Sedoheptulose 1,7-bisphosphate | cytosol | 2.7.1.11 | - | -
rxn08306: CDP-diacylglycerol synthetase (n-C12:0) | CTP + 1,2-didodecanoyl-sn-glycerol 3-phosphate <-> PPi + CDP-1,2-didodecanoylglycerol | cytosol | 2.7.7.41 | - | -
rxn09205: Phosphatidylserine syntase (n-C12:0) | L-Serine + CDP-1,2-didodecanoylglycerol -> CMP + H+ + phosphatidylserine didodecanoyl | cytosol | 2.7.8.8 | - | -
rxn08307: CDP-diacylglycerol synthetase (n-C14:0) | CTP + 1,2-ditetradecanoyl-sn-glycerol 3-phosphate <-> PPi + CDP-1,2-ditetradecanoylglycerol | cytosol | 2.7.7.41 | - | -
rxn09206: Phosphatidylserine syntase (n-C14:0) | L-Serine + CDP-1,2-ditetradecanoylglycerol -> CMP + H+ + phosphatidylserine ditetradecanoyl | cytosol | 2.7.8.8 | - | -
rxn08308: CDP-diacylglycerol synthetase (n-C14:1) | CTP + 1,2-ditetradec-7-enoyl-sn-glycerol 3-phosphate <-> PPi + CDP-1,2-ditetradec-7-enoylglycerol | cytosol | 2.7.7.41 | - | -
rxn09207: Phosphatidylserine syntase (n-C14:1) | L-Serine + CDP-1,2-ditetradec-7-enoylglycerol -> CMP + H+ + phosphatidylserine ditetradec-7-enoyl | cytosol | 2.7.8.8 | - | -
rxn08309: CDP-diacylglycerol synthetase (n-C16:0) | CTP + 1,2-dihexadecanoyl-sn-glycerol 3-phosphate <-> PPi + CDP-1,2-dihexadecanoylglycerol | cytosol | 2.7.7.41 | - | -
rxn09208: Phosphatidylserine syntase (n-C16:0) | L-Serine + CDP-1,2-dihexadecanoylglycerol -> CMP + H+ + phosphatidylserine dihexadecanoyl | cytosol | 2.7.8.8 | - | -
rxn08310: CDP-diacylglycerol synthetase (n-C16:1) | CTP + 1,2-dihexadec-9-enoyl-sn-glycerol 3-phosphate <-> PPi + CDP-1,2-dihexadec-9-enoylglycerol | cytosol | 2.7.7.41 | - | -
rxn09209: Phosphatidylserine syntase (n-C16:1) | L-Serine + CDP-1,2-dihexadec-9-enoylglycerol -> CMP + H+ + phosphatidylserine dihexadec-9-enoyl | cytosol | 2.7.8.8 | - | -
rxn08311: CDP-diacylglycerol synthetase (n-C18:0) | CTP + 1,2-dioctadecanoyl-sn-glycerol 3-phosphate <-> PPi + CDP-1,2-dioctadecanoylglycerol | cytosol | 2.7.7.41 | - | -
rxn09210: Phosphatidylserine syntase (n-C18:0) | L-Serine + CDP-1,2-dioctadecanoylglycerol -> CMP + H+ + phosphatidylserine dioctadecanoyl | cytosol | 2.7.8.8 | - | -
rxn08312: CDP-diacylglycerol synthetase (n-C18:1) | CTP + 1,2-dioctadec-11-enoyl-sn-glycerol 3-phosphate <-> PPi + CDP-1,2-dioctadec-11-enoylglycerol | cytosol | 2.7.7.41 | - | -
rxn09211: Phosphatidylserine syntase (n-C18:1) | L-Serine + CDP-1,2-dioctadec-11-enoylglycerol -> CMP + H+ + phosphatidylserine dioctadec-11-enoyl | cytosol | 2.7.8.8 | - | -
rxn09237: ribonucleoside-triphosphate reductase (CTP) (flavodoxin) | CTP + flavodoxin (reduced) <-> H2O + dCTP + flavodoxin (oxidized) | cytosol | - | - | -
rxn08519: flavodoxin reductase (NADPH) | NADPH + H+ + flavodoxin (oxidized) <-> NADP + flavodoxin (reduced) | cytosol | 1.18.1.2 | - | -
rxn09235: ribonucleoside-triphosphate reductase (ATP) (flavodoxin) | ATP + flavodoxin (reduced) <-> H2O + dATP + flavodoxin (oxidized) | cytosol | - | - | -
rxn90003 | H+ + dATP + 3-Phosphoglycerate <-> dADP + 1,3-Bisphospho-D-glycerate | cytosol | 2.7.2.3 | - | -
rxn01103: 3-Phospho-D-glyceroyl phosphate phosphohydrolase | H2O + 1,3-Bisphospho-D-glycerate -> Phosphate + 2 H+ + 3-Phosphoglycerate | cytosol | 3.6.1.7 | - | -
rxn90002 | H+ + 3-Phosphoglycerate + dGTP <-> 1,3-Bisphospho-D-glycerate + dGDP | cytosol | 2.7.2.3 | - | -
rxn09616: mevalonate kinase (ctp) | CTP + Mevalonic acid -> CDP + 5-phosphomevalonate | cytosol | 2.7.1.36 | - | -
rxn10003: phosphopantothenate-cysteine ligase | CTP + L-Cysteine + 4-phosphopantothenate -> Phosphate + H+ + CDP + (R)-4'-Phosphopantothenoyl-L-cysteine | cytosol | 6.3.2.5 | - | -
rxn10220: isoheptadecanoyl-phosphatidate cytidylyltransferase | CTP + 1,2-diisoheptadecanoyl-sn-glycerol 3-phosphate <-> PPi + CDP-1,2-diisoheptadecanoylglycerol | cytosol | 2.7.7.41 | - | -
rxn10226: isoheptadecanoyl-CDPdiacylglycerol-serine O-phosphatidyltransferase | L-Serine + CDP-1,2-diisoheptadecanoylglycerol -> CMP + H+ + Diisoheptadecanoylphosphatidylserine | cytosol | 2.7.8.8 | - | -
rxn10221: anteisoheptadecanoyl-phosphatidate cytidylyltransferase | CTP + 1,2-dianteisoheptadecanoyl-sn-glycerol 3-phosphate <-> PPi + CDP-1,2-dianteisoheptadecanoylglycerol | cytosol | 2.7.7.41 | - | -
rxn10227: anteisoheptadecanoyl-CDPdiacylglycerol-serine O-phosphatidyltransferase | L-Serine + CDP-1,2-dianteisoheptadecanoylglycerol -> CMP + H+ + Dianteisoheptadecanoylphosphatidylserine | cytosol | 2.7.8.8 | - | -
rxn10222: isotetradecanoyl-phosphatidate cytidylyltransferase | CTP + 1,2-diisotetradecanoyl-sn-glycerol 3-phosphate <-> PPi + CDP-1,2-diisotetradecanoylglycerol | cytosol | 2.7.7.41 | - | -
rxn10228: isotetradecanoyl-CDPdiacylglycerol-serine O-phosphatidyltransferase | L-Serine + CDP-1,2-diisotetradecanoylglycerol -> CMP + H+ + Diisotetradecanoylphosphatidylserine | cytosol | 2.7.8.8 | - | -
rxn10223: isopentadecanoyl-phosphatidate cytidylyltransferase | CTP + 1,2-diisopentadecanoyl-sn-glycerol 3-phosphate <-> PPi + CDP-1,2-diisopentadecanoylglycerol | cytosol | 2.7.7.41 | - | -
rxn10229: isopentadecanoyl-CDPdiacylglycerol-serine O-phosphatidyltransferase | L-Serine + CDP-1,2-diisopentadecanoylglycerol -> CMP + H+ + Diisopentadecanoylphosphatidylserine | cytosol | 2.7.8.8 | - | -
rxn10224: anteisopentadecanoyl-phosphatidate cytidylyltransferase | CTP + 1,2-dianteisopentadecanoyl-sn-glycerol 3-phosphate <-> PPi + CDP-1,2-dianteisopentadecanoylglycerol | cytosol | 2.7.7.41 | - | -
rxn10230: anteisopentadecanoyl-CDPdiacylglycerol-serine O-phosphatidyltransferase | L-Serine + CDP-1,2-dianteisopentadecanoylglycerol -> CMP + H+ + Dianteisopentadecanoylphosphatidylserine | cytosol | 2.7.8.8 | - | -
rxn10225: isohexadecanoyl-phosphatidate cytidylyltransferase | CTP + 1,2-diisohexadecanoyl-sn-glycerol 3-phosphate <-> PPi + CDP-1,2-diisohexadecanoylglycerol | cytosol | 2.7.7.41 | - | -
rxn10231: isohexadecanoyl-CDPdiacylglycerol-serine O-phosphatidyltransferase | L-Serine + CDP-1,2-diisohexadecanoylglycerol -> CMP + H+ + Diisohexadecanoylphosphatidylserine | cytosol | 2.7.8.8 | - | -
rxn00231: Acetamide amidohydrolase | H2O + Acetamide -> NH3 + Acetate | cytosol | 3.5.1.4 | - | -
rxn00547: ATP:D-fructose 6-phosphotransferase | ATP + D-Fructose -> ADP + D-fructose-6-phosphate | cytosol | 2.7.1.1, 2.7.1.4 | - | -
rxn00551: Pyrophosphate:D-fructose-6-phosphate 1-phosphotransferase | PPi + D-fructose-6-phosphate -> Phosphate + H+ + D-fructose-1,6-bisphosphate | cytosol | 2.7.1.90 | - | -
rxn00558: D-Glucose-6-phosphate ketol-isomerase | D-glucose-6-phosphate <-> D-fructose-6-phosphate | cytosol | 5.3.1.9 | - | -
rxn00559: D-Mannose-6-phosphate ketol-isomerase | D-mannose-6-phosphate <-> D-fructose-6-phosphate | cytosol | 5.3.1.8 | - | -
rxn00622: Glycerophosphodiester glycerophosphohydrolase | H2O + Glycerophosphodiester -> Alcohol + Glycerol-3-phosphate | cytosol | 3.1.4.46 | - | -
rxn12013: thiol-containing-reductant:hydroperoxide oxidoreductase | H2O + Alcohol + R-S-S-R -> 2 RSH + ROOH | cytosol | 1.11.1.15 | - | -
rxn07199: thiol-containing-reductant:hydroperoxide oxidoreductase | 2 RSH + ROOH <-> H2O + ROH + R-S-S-R | cytosol | 1.11.1.15 | - | -
rxn05269: G3POA_BS | Glycerol-3-phosphate + 0.1 Palmitoyl-CoA + 0.03 strcoa + 0.03 Myristoyl-CoA + 0.07 fa11coa + 0.17 fa12coa + 0.01 fa1coa + 0.2 fa3coa + 0.34 fa4coa + 0.05 fa6coa <-> CoA + 0.01 1ag3p_BS | cytosol | 2.3.1.15 | - | -
rxn10410: glycerol-3-phosphate O-acyltransferase | Glycerol-3-phosphate + 0.1 Palmitoyl-CoA + 0.03 strcoa + 0.03 Myristoyl-CoA + 0.07 Iso-C17:0 CoA + 0.17 Anteiso-C17:0 CoA + 0.01 Iso-C14:0 CoA + 0.2 Iso-C15:0 CoA + 0.34 Anteiso-C15:0 CoA + 0.05 Iso-C16:0 CoA <-> CoA + 0.01 1ag3p_BS | cytosol | 2.3.1.15 | - | -
rxn08546: glycerol-3-phosphate acyltransferase (C12:0) | Glycerol-3-phosphate + Dodecanoyl-ACP -> ACP + 1-dodecanoyl-sn-glycerol 3-phosphate | cytosol | 2.3.1.15 | - | -
rxn05457: tetradecanoyl-ACP:[acyl-carrier-protein] transferase | CoA + Myristoyl-ACP <-> Myristoyl-CoA + ACP | cytosol | 2.3.1.1 | - | -
rxn10203: myristoyl-glycerol-3-phosphate O-acyltransferase | Glycerol-3-phosphate + Myristoyl-CoA -> CoA + 1-tetradecanoyl-sn-glycerol 3-phosphate | cytosol | 2.3.1.15 | - | -
rxn08084: 1-tetradecanoyl-sn-glycerol 3-phosphate O-acyltransferase (n-C14:0) | Myristoyl-ACP + 1-tetradecanoyl-sn-glycerol 3-phosphate -> ACP + 1,2-ditetradecanoyl-sn-glycerol 3-phosphate | cytosol | 2.3.1.51 | - | -
rxn08085: 1-tetradec-7-enoyl-sn-glycerol 3-phosphate O-acyltransferase (n-C14:1) | Tetradecenoyl-ACP + 1-tetradec-7-enoyl-sn-glycerol 3-phosphate <-> ACP + 1,2-ditetradec-7-enoyl-sn-glycerol 3-phosphate | cytosol | 2.3.1.51 | - | -
rxn08089: 1-octadec-7-enoyl-sn-glycerol 3-phosphate O-acyltransferase (n-C18:1) | Octadecenoyl-ACP + 1-octadec-11-enoyl-sn-glycerol 3-phosphate <-> ACP + 1,2-dioctadec-11-enoyl-sn-glycerol 3-phosphate | cytosol | 2.3.1.51 | - | -
rxn08548: glycerol-3-phosphate acyltransferase (C14:1) | Glycerol-3-phosphate + Tetradecenoyl-ACP <-> ACP + 1-tetradec-7-enoyl-sn-glycerol 3-phosphate | cytosol | 2.3.1.15 | - | -
rxn08552: glycerol-3-phosphate acyltransferase (C18:1) | Glycerol-3-phosphate + Octadecenoyl-ACP <-> ACP + 1-octadec-11-enoyl-sn-glycerol 3-phosphate | cytosol | 2.3.1.15 | - | -
rxn08802: Lysophospholipase L1 (2-acylglycerophosphotidate, n-C18:1) (periplasm) | H2O + 1-octadec-11-enoyl-sn-glycerol 3-phosphate -> H+ + Glycerol-3-phosphate + octadecenoate | cytosol | 3.1.1.5 | - | -
rxn08547: glycerol-3-phosphate acyltransferase (C14:0) | Glycerol-3-phosphate + Myristoyl-ACP -> ACP + 1-tetradecanoyl-sn-glycerol 3-phosphate | cytosol | 2.3.1.15 | - | -
rxn08797: Lysophospholipase L1 (2-acylglycerophosphotidate, n-C14:0) (periplasm) | H2O + 1-tetradecanoyl-sn-glycerol 3-phosphate -> H+ + Glycerol-3-phosphate + Myristic acid | cytosol | 3.1.1.5 | - | -
rxn08549: glycerol-3-phosphate acyltransferase (C16:0) | Glycerol-3-phosphate + Palmitoyl-ACP -> ACP + 1-hexadecanoyl-sn-glycerol 3-phosphate | cytosol | 2.3.1.15 | - | -
rxn08086: 1-hexadecanoyl-sn-glycerol 3-phosphate O-acyltransferase (n-C16:0) | Palmitoyl-ACP + 1-hexadecanoyl-sn-glycerol 3-phosphate -> ACP + 1,2-dihexadecanoyl-sn-glycerol 3-phosphate | cytosol | 2.3.1.51 | - | -
rxn09126: Phospholipase A1 (phosphatidate, n-C16:0) (periplasm) | H2O + 1,2-dihexadecanoyl-sn-glycerol 3-phosphate -> H+ + Palmitate + 2-hexadecanoyl-sn-glycerol 3-phosphate | cytosol | 3.1.1.32 | - | -
rxn08820: Lysophospholipase L2 (2-acylglycerophosphotidate, n-C16:0) | H2O + 2-hexadecanoyl-sn-glycerol 3-phosphate -> H+ + Glycerol-3-phosphate + Palmitate | cytosol | 3.1.1.5 | - | -
rxn08550: glycerol-3-phosphate acyltransferase (C16:1) | Glycerol-3-phosphate + Hexadecenoyl-ACP -> ACP + 1-hexadec-9-enoyl-sn-glycerol 3-phosphate | cytosol | 2.3.1.15 | - | -
rxn08087: 1-hexadec-7-enoyl-sn-glycerol 3-phosphate O-acyltransferase (n-C16:1) | Hexadecenoyl-ACP + 1-hexadec-9-enoyl-sn-glycerol 3-phosphate -> ACP + 1,2-dihexadec-9-enoyl-sn-glycerol 3-phosphate | cytosol | 2.3.1.51 | - | -
rxn09127: Phospholipase A1 (phosphatidate, n-C16:1) (periplasm) | H2O + 1,2-dihexadec-9-enoyl-sn-glycerol 3-phosphate -> H+ + hexadecenoate + 2-hexadec-9-enoyl-sn-glycerol 3-phosphate | cytosol | 3.1.1.32 | - | -
rxn08453: fatty-acid-CoA ligase (hexadecenoate transport via vectoral Co-A coupling) | ATP + CoA + H+ + hexadecenoate -> PPi + AMP + Hexadecenoyl-CoA | cytosol | 6.2.1.3 | - | -
rxn08821: Lysophospholipase L2 (2-acylglycerophosphotidate, n-C16:1) | H2O + 2-hexadec-9-enoyl-sn-glycerol 3-phosphate -> H+ + Glycerol-3-phosphate + hexadecenoate | cytosol | 3.1.1.5 | - | -
rxn08551: glycerol-3-phosphate acyltransferase (C18:0) | Glycerol-3-phosphate + Octadecanoyl-ACP -> ACP + 1-octadecanoyl-sn-glycerol 3-phosphate | cytosol | 2.3.1.15 | - | -
rxn08088: 1-octadecanoyl-sn-glycerol 3-phosphate O-acyltransferase (n-C18:0) | Octadecanoyl-ACP + 1-octadecanoyl-sn-glycerol 3-phosphate -> ACP + 1,2-dioctadecanoyl-sn-glycerol 3-phosphate | cytosol | 2.3.1.51 | - | -
rxn09128: Phospholipase A1 (phosphatidate, n-C18:0) (periplasm) | H2O + 1,2-dioctadecanoyl-sn-glycerol 3-phosphate -> H+ + ocdca + 2-octadecanoyl-sn-glycerol 3-phosphate | cytosol | 3.1.1.32 | - | -
rxn08454: fatty-acid-CoA ligase (octadecanoate transport via vectoral Co-A coupling) | ATP + CoA + H+ + ocdca -> PPi + AMP + strcoa | cytosol | 6.2.1.3 | - | -
rxn10213: stearoyl-1-acylglycerol-3-phosphate O-acyltransferase | strcoa + 1-octadecanoyl-sn-glycerol 3-phosphate -> CoA + 1,2-dioctadecanoyl-sn-glycerol 3-phosphate | cytosol | 2.3.1.51 | - | -
rxn08822: Lysophospholipase L2 (2-acylglycerophosphotidate, n-C18:0) | H2O + 2-octadecanoyl-sn-glycerol 3-phosphate -> H+ + Glycerol-3-phosphate + ocdca | cytosol | 3.1.1.5 | - | -
rxn10202: palmitoyl-glycerol-3-phosphate O-acyltransferase | Glycerol-3-phosphate + Palmitoyl-CoA -> CoA + 1-hexadecanoyl-sn-glycerol 3-phosphate | cytosol | 2.3.1.15 | - | -
rxn08799: Lysophospholipase L1 (2-acylglycerophosphotidate, n-C16:0) (periplasm) | H2O + 1-hexadecanoyl-sn-glycerol 3-phosphate -> H+ + Glycerol-3-phosphate + Palmitate | cytosol | 3.1.1.5 | - | -
rxn10205: isoheptadecanoyl-glycerol-3-phosphate O-acyltransferase | Glycerol-3-phosphate + fa11coa -> CoA + 1-isoheptadecanoyl-sn-glycerol 3-phosphate | cytosol | 2.3.1.15 | - | -
rxn10214: isoheptadecanoyl-1-acylglycerol-3-phosphate O-acyltransferase | fa11coa + 1-isoheptadecanoyl-sn-glycerol 3-phosphate -> CoA + 1,2-diisoheptadecanoyl-sn-glycerol 3-phosphate | cytosol | 2.3.1.51 | - | -
rxn10206: anteisoheptadecanoyl-glycerol-3-phosphate O-acyltransferase | Glycerol-3-phosphate + fa12coa -> CoA + 1-anteisoheptadecanoyl-sn-glycerol 3-phosphate | cytosol | 2.3.1.15 | - | -
rxn10215: anteisoheptadecanoyl-1-acylglycerol-3-phosphate O-acyltransferase | fa12coa + 1-anteisoheptadecanoyl-sn-glycerol 3-phosphate -> CoA + 1,2-dianteisoheptadecanoyl-sn-glycerol 3-phosphate | cytosol | 2.3.1.51 | - | -
rxn10207: isotetradecanoyl-glycerol-3-phosphate O-acyltransferase | Glycerol-3-phosphate + fa1coa -> CoA + 1-isotetradecanoyl-sn-glycerol 3-phosphate | cytosol | 2.3.1.15 | - | -
rxn10216: isotetradecanoyl-1-acylglycerol-3-phosphate O-acyltransferase | fa1coa + 1-isotetradecanoyl-sn-glycerol 3-phosphate -> CoA + 1,2-diisotetradecanoyl-sn-glycerol 3-phosphate | cytosol | 2.3.1.51 | - | -
rxn10208: isopentadecanoyl-glycerol-3-phosphate O-acyltransferase | Glycerol-3-phosphate + fa3coa -> CoA + 1-isopentadecanoyl-sn-glycerol 3-phosphate | cytosol | 2.3.1.15 | - | -
rxn10217: isopentadecanoyl-1-acylglycerol-3-phosphate O-acyltransferase | fa3coa + 1-isopentadecanoyl-sn-glycerol 3-phosphate -> CoA + 1,2-diisopentadecanoyl-sn-glycerol 3-phosphate | cytosol | 2.3.1.51 | - | -
rxn10209: anteisopentadecanoyl-glycerol-3-phosphate O-acyltransferase | Glycerol-3-phosphate + fa4coa -> CoA + 1-anteisopentadecanoyl-sn-glycerol 3-phosphate | cytosol | 2.3.1.15 | - | -
rxn10218: anteisopentadecanoyl-1-acylglycerol-3-phosphate O-acyltransferase | fa4coa + 1-anteisopentadecanoyl-sn-glycerol 3-phosphate -> CoA + 1,2-dianteisopentadecanoyl-sn-glycerol 3-phosphate | cytosol | 2.3.1.51 | - | -
rxn10210: isohexadecanoyl-glycerol-3-phosphate O-acyltransferase | Glycerol-3-phosphate + fa6coa -> CoA + 1-isohexadecanoyl-sn-glycerol 3-phosphate | cytosol | 2.3.1.15 | - | -
rxn10219: isohexadecanoyl-1-acylglycerol-3-phosphate O-acyltransferase | fa6coa + 1-isohexadecanoyl-sn-glycerol 3-phosphate -> CoA + 1,2-diisohexadecanoyl-sn-glycerol 3-phosphate | cytosol | 2.3.1.51 | - | -
rxn10211: palmitoyl-1-acylglycerol-3-phosphate O-acyltransferase | Palmitoyl-CoA + 1-hexadecanoyl-sn-glycerol 3-phosphate -> CoA + 1,2-dihexadecanoyl-sn-glycerol 3-phosphate | cytosol | 2.3.1.51 | - | -
rxn08801: Lysophospholipase L1 (2-acylglycerophosphotidate, n-C18:0) (periplasm) | H2O + 1-octadecanoyl-sn-glycerol 3-phosphate -> H+ + Glycerol-3-phosphate + ocdca | cytosol | 3.1.1.5 | - | -